# O-Antigen repeat unit biosynthesis - Sporosarcina sp. P33
KEGG pathway spor00542
Organism: Sporosarcina sp. P33 (Prokaryotes > Bacteria > Bacilli > Sporosarcina)
The steps and any description are KEGG's general ones. This genome's genes are matched to them by orthology.
Class: Metabolism > Glycan biosynthesis and metabolism

O-antigen is a repetitive glycan polymer synthesized as the most variable part in the lipopolysaccharide (LPS) biosynthesis (map00541). Structural diversity of O-antigen repeat units results from genetic diversity as summarized here for completely sequenced Escherichia coli genomes, many of which are for pathogenic strains.

Genes
- SporoP33_12675: undecaprenyl-phosphate alpha-N-acetylglucosaminyl 1-phosphate transferase [K02851; EC 2.7.8.33, 2.7.8.35]
